Coenzyme M biosynthesis in Methanobacterium congolense

Class: Cofactor biosynthesis. Proteins placed by automatic annotation (unreviewed entries).

Sub-pathway: sulfoacetaldehyde from phosphoenolpyruvate and sulfite
Step 2 of 4: 2-phosphosulfolactate phosphatase (EC 3.1.3.71). Genes: comB (MCBB_1999, A0A1D3L4K5)
  (2R)-O-phospho-3-sulfolactate + H2O = (2R)-3-sulfolactate + phosphate [RHEA:23416]
